L-threonine degradation via oxydo-reductase pathway in Deinococcus aerius

Class: Amino-acid degradation. Proteins placed by automatic annotation (unreviewed entries).

Sub-pathway: glycine from L-threonine
Step 1 of 2: L-threonine 3-dehydrogenase (EC 1.1.1.103). Genes: tdh (DAERI_030363, A0A2I9DS09)
  L-threonine + NAD(+) = (2S)-2-amino-3-oxobutanoate + NADH + H(+) [RHEA:13161]
